MapMan bin: Carbohydrate metabolism > ribose metabolism > ribokinase
Species: Ceratophyllum demersum
Database: MapMan bin assignment (PLAZA 5.0)
Identifier: 3.8.1
Parent bin: Carbohydrate metabolism > ribose metabolism

Genes assigned to this bin (1):
- CDE02G3780
